Clusters of the STRING functional association network
Organism: Nicotiana tabacum
Each line gives the genes, then the name.

LOC107758950, LOC107761357, LOC107761402, LOC107762682, LOC107762683, LOC107765009, LOC107766261, LOC107768085, LOC107772062, LOC107774337, LOC107775097, LOC107775317, LOC107777506, LOC107782940, LOC107785116, LOC107786692, LOC107789884, LOC107790080, LOC107792818, LOC107793303, LOC107799545, LOC107799712, LOC107803978, LOC107809272, LOC107816279, LOC107817760, LOC107825727, LOC107826741, LOC107829082 -> Mixed, incl. Fanconi anaemia nuclear complex, and Protein of unknown function DUF604
LOC107758950, LOC107761402, LOC107765009, LOC107766261, LOC107768085, LOC107772062, LOC107774337, LOC107775097, LOC107777506, LOC107782940, LOC107785116, LOC107786692, LOC107789884, LOC107790080, LOC107792818, LOC107793303, LOC107799545, LOC107799712, LOC107803978, LOC107817760, LOC107825727, LOC107826741, LOC107829082 -> Mixed, incl. Fanconi anaemia nuclear complex, and Thiol S-methyltransferase activity
LOC107758950, LOC107761402, LOC107765009, LOC107766261, LOC107772062, LOC107774337, LOC107777506, LOC107789884, LOC107790080, LOC107792818, LOC107793303, LOC107799545, LOC107799712, LOC107803978, LOC107817760, LOC107825727, LOC107826741, LOC107829082 -> Mixed, incl. Fanconi anaemia nuclear complex, and Lipase, GDSL, active site
LOC107758950, LOC107761402, LOC107765009, LOC107766261, LOC107777506, LOC107789884, LOC107790080, LOC107799545, LOC107799712, LOC107803978, LOC107817760, LOC107825727, LOC107829082 -> Mixed, incl. Fanconi anaemia nuclear complex, and Lon protease, N-terminal domain superfamily
LOC107765009, LOC107790080, LOC107799712, LOC107803978, LOC107817760, LOC107829082 -> Fanconi anemia group F protein, and Fanconi anemia group E protein
LOC107766261, LOC107777506, LOC107789884, LOC107799545, LOC107825727 -> Mixed, incl. PWI domain, and Lipase, GDSL, active site
LOC107771632, LOC107794062, LOC107803028, LOC107809608, LOC107810384, LOC107811090, LOC107814960, LOC107819187, LOC107819530, LOC107820083, LOC107831637 -> Mixed, incl. Receptor-like kinase WAK-like, and AAA domain
LOC107803028, LOC107809608, LOC107810384, LOC107814960, LOC107819530, LOC107820083 -> Mixed, incl. AAA domain, and Receptor-like kinase WAK-like
LOC107762675, LOC107779105, LOC107782103, LOC107783781, LOC107796561, LOC107800506, LOC107800505, LOC107805623, LOC107815692, LOC107821502, LOC107829341 -> Ionotropic glutamate receptor, plant, and KHA, dimerisation domain of potassium ion channel
LOC107782103, LOC107783781, LOC107800506, LOC107800505, LOC107805623, LOC107821502 -> KHA, dimerisation domain of potassium ion channel, and Receptor family ligand binding region
LOC107763904, LOC107767048, LOC107775043, LOC107781892, LOC107782462, LOC107788532, LOC107793375, LOC107801369, LOC107801374, LOC107810361, LOC107810590, LOC107815153, LOC107825888, LOC107829285, LOC107831113, LOC107832230 -> Mixed, incl. Family of unknown function (DUF716) , and Pepsin-like domain, plant
LOC107767048, LOC107775043, LOC107781892, LOC107782462, LOC107788532, LOC107829285, LOC107832230 -> Mixed, incl. Family of unknown function (DUF716) , and Casparian strip membrane protein domain
LOC107793375, LOC107801369, LOC107801374, LOC107810361, LOC107810590, LOC107815153, LOC107831113 -> Pepsin-like domain, plant, and Serine carboxypeptidase, serine active site
LOC107760431, LOC107761291, LOC107762243, LOC107764402, LOC107778957, LOC107778955, LOC107781583, LOC107793047, LOC107806208, LOC107807633, LOC107815411, LOC107819458, LOC107820161, LOC107820163 -> Mixed, incl. E3 ubiquitin-protein ligase BOI-like, and Vacuolar sorting-associated protein 13, N-terminal
LOC107762243, LOC107778957, LOC107778955, LOC107806208, LOC107815411 -> E3 ubiquitin-protein ligase BOI-like, and Embryonic morphogenesis
LOC107760431, LOC107761291, LOC107764402, LOC107781583, LOC107807633, LOC107820161 -> Mixed, incl. Vacuolar sorting-associated protein 13, N-terminal, and POT family
LOC107759471, LOC107760767, LOC107762517, LOC107775661, LOC107778421, LOC107778288, LOC107778634, LOC107779306, LOC107779750, LOC107783976, LOC107788043, LOC107789630, LOC107791309, LOC107792638, LOC107793350, LOC107794321, LOC107794887, LOC107795085, LOC107797833, LOC107801432, LOC107805071, LOC107805699, LOC107806282, LOC107806658, LOC107818470, LOC107820145, LOC107821059, LOC107823345, LOC107823445, LOC107824117, LOC107827358, LOC107827849, LOC107830203, LOC107831032, LOC107832429, LOC107799257 -> Mostly uncharacterized, incl. Copine, C-terminal, and Domain in ubiquitin-specific proteases.
LOC107760767, LOC107762517, LOC107778421, LOC107778288, LOC107779306, LOC107788043, LOC107791309, LOC107794321, LOC107794887, LOC107795085, LOC107801432, LOC107805071, LOC107805699, LOC107806282, LOC107818470, LOC107820145, LOC107823345, LOC107824117, LOC107827849, LOC107830203, LOC107831032, LOC107832429 -> Mostly uncharacterized, incl. Domain in ubiquitin-specific proteases., and Cellular response to UV-C
LOC107762517, LOC107778421, LOC107778288, LOC107779306, LOC107788043, LOC107791309, LOC107795085, LOC107805071, LOC107806282, LOC107818470, LOC107820145, LOC107824117, LOC107830203, LOC107831032, LOC107832429 -> Mixed, incl. Domain in ubiquitin-specific proteases., and Cellular response to UV-C
LOC107760870, LOC107762319, LOC107764294, LOC107765276, LOC107770185, LOC107775269, LOC107778813, LOC107783052, LOC107783043, LOC107785240, LOC107785654, LOC107787032, LOC107788736, LOC107789600, LOC107789835, LOC107793768, LOC107797780, LOC107797839, LOC107798629, LOC107798930, LOC107800638, LOC107803645, LOC107806346, LOC107808252, LOC107809458, LOC107818142, LOC107821129, LOC107823088, LOC107826429, LOC107827699, LOC107830823, LOC107830863, LOC107832818 -> Prespliceosome, and Splicing factor 1, helix-hairpin domain superfamily
LOC107762517, LOC107779306, LOC107791309, LOC107806282, LOC107818470, LOC107831032, LOC107832429 -> Mixed, incl. Lumenal side of membrane, and Pentacotripeptide-repeat region of PRORP
LOC107764294, LOC107765276, LOC107770185, LOC107775269, LOC107778813, LOC107785654, LOC107788736, LOC107789600, LOC107789835, LOC107797839, LOC107798629, LOC107800638, LOC107803645, LOC107826429, LOC107827699, LOC107830863, LOC107832818 -> U1 snRNP, and Splicing factor 1, helix-hairpin domain
LOC107759471, LOC107775661, LOC107778634, LOC107779750, LOC107783976, LOC107789630, LOC107792638, LOC107793350, LOC107797833, LOC107806658, LOC107821059, LOC107823445, LOC107827358, LOC107799257 -> Mixed, incl. Copine, C-terminal, and Gas transport
LOC107775661, LOC107778634, LOC107783976, LOC107806658, LOC107821059, LOC107827358 -> Copine, C-terminal, and PUB protein, U-box domain, plant
LOC107764294, LOC107765276, LOC107770185, LOC107785654, LOC107789600, LOC107789835, LOC107797839, LOC107798629, LOC107800638, LOC107803645, LOC107827699, LOC107832818 -> U1 snRNP
LOC107759471, LOC107779750, LOC107789630, LOC107792638, LOC107793350, LOC107823445 -> Gas transport, and DSBA-like thioredoxin domain
LOC107785654, LOC107789600, LOC107789835, LOC107800638, LOC107803645, LOC107827699, LOC107832818 -> Mixed, incl. Luc7-related, and Pre-mRNA-processing factor Prp40
LOC107759210, LOC107763880, LOC107764583, LOC107774731, LOC107775076, LOC107778991, LOC107780233, LOC107780796, LOC107782365, LOC107784272, LOC107786871, LOC107787370, LOC107792210, LOC107794041, LOC107794700, LOC107795092, LOC107796820, LOC107797054, LOC107810481, LOC107814180, LOC107815115, LOC107829128, LOC107831398, LOC107831702, LOC107831787 -> Mixed, incl. ZNRF4 /RNF13/RNF167, PA domain, and LOG2-like, modified RING finger, C3HC5-type
LOC107763880, LOC107774731, LOC107775076, LOC107780233, LOC107782365, LOC107784272, LOC107786871, LOC107795092, LOC107797054, LOC107810481, LOC107814180, LOC107815115, LOC107831398 -> Mixed, incl. Protein of unknown function DUF674, and Malectin-like domain
LOC107763880, LOC107774731, LOC107784272, LOC107786871, LOC107795092, LOC107810481 -> Protein of unknown function DUF674, and Malectin-like domain
LOC107759210, LOC107764583, LOC107778991, LOC107780796, LOC107787370, LOC107794041, LOC107796820, LOC107829128, LOC107831702, LOC107831787 -> ZNRF4 /RNF13/RNF167, PA domain, and LOG2-like, modified RING finger, C3HC5-type
LOC107778991, LOC107780796, LOC107796820, LOC107829128, LOC107831702 -> ZNRF4 /RNF13/RNF167, PA domain, and Ubiquitin carboxyl-terminal hydrolase
LOC107758958, LOC107759301, LOC107761484, LOC107762596, LOC107769834, LOC107774695, LOC107782655, LOC107785325, LOC107792752, LOC107793211, LOC107793505, LOC107794460, LOC107797289, LOC107797663, LOC107800497, LOC107803533, LOC107803655, LOC107819562, LOC107829236, LOC107830514, LOC107832327 -> Mixed, incl. Response to nickel cation, and RNA cap guanine-N2 methyltransferase
LOC107758958, LOC107759301, LOC107761484, LOC107762596, LOC107782655, LOC107785325, LOC107793211, LOC107797663, LOC107829236, LOC107830514, LOC107832327 -> Response to nickel cation, and Asp/Glu racemase
LOC107762596, LOC107782655, LOC107793211, LOC107829236, LOC107830514, LOC107832327 -> Asp/Glu racemase, and RNA cap guanine-N2 methyltransferase
LOC107769834, LOC107774695, LOC107794460, LOC107800497, LOC107803533 -> L-arginine transmembrane transport, and Protein of unknown function (DUF1997)
LOC107764294, LOC107765276, LOC107770185, LOC107797839, LOC107798629 -> mRNA 5-splice site recognition, and Luc7-related
LOC107759157, LOC107759389, LOC107760885, LOC107762475, LOC107763877, LOC107764965, LOC107765983, LOC107766718, LOC107767172, LOC107767173, LOC107769255, LOC107769904, LOC107771698, LOC107772029, LOC107773715, LOC107774357, LOC107774493, LOC107775092, LOC107775091, LOC107776705, LOC107776566, LOC107778091, LOC107781402, LOC107781163, LOC107782155, LOC107783644, LOC107785516, LOC107785554, LOC107786332, LOC107790380, LOC107793057, LOC107794275, LOC107794428, LOC107794488, LOC107798065, LOC107798197, LOC107808224, LOC107808225, LOC107809860, LOC107809981, LOC107810825, LOC107811201, LOC107811907, LOC107813714, LOC107814527, LOC107814642, LOC107815289, LOC107815295, LOC107816792, LOC107819940, LOC107820550, LOC107824026, LOC107824485, LOC107824838, LOC107827095, LOC107827751, LOC107829249, LOC107829349, LOC107832194 -> Telomere Extension By Telomerase
LOC107759389, LOC107760885, LOC107762475, LOC107763877, LOC107764965, LOC107766718, LOC107767172, LOC107767173, LOC107769904, LOC107771698, LOC107772029, LOC107773715, LOC107774357, LOC107774493, LOC107775092, LOC107775091, LOC107776705, LOC107776566, LOC107778091, LOC107781402, LOC107781163, LOC107783644, LOC107785516, LOC107785554, LOC107786332, LOC107793057, LOC107794275, LOC107794488, LOC107798065, LOC107798197, LOC107808224, LOC107808225, LOC107809860, LOC107809981, LOC107810825, LOC107811907, LOC107814642, LOC107815289, LOC107816792, LOC107819940, LOC107820550, LOC107824026, LOC107824485, LOC107824838, LOC107827095, LOC107827751, LOC107829249, LOC107829349, LOC107832194 -> Telomere Extension By Telomerase
LOC107759389, LOC107760885, LOC107762475, LOC107764965, LOC107766718, LOC107767172, LOC107767173, LOC107771698, LOC107772029, LOC107773715, LOC107774357, LOC107774493, LOC107775092, LOC107775091, LOC107776705, LOC107776566, LOC107778091, LOC107781402, LOC107781163, LOC107783644, LOC107785516, LOC107786332, LOC107793057, LOC107794275, LOC107794488, LOC107798065, LOC107798197, LOC107808224, LOC107808225, LOC107809860, LOC107809981, LOC107810825, LOC107811907, LOC107814642, LOC107815289, LOC107816792, LOC107819940, LOC107820550, LOC107824026, LOC107824838, LOC107827751, LOC107829249, LOC107829349, LOC107832194 -> Telomere Extension By Telomerase
